L2_c (haecon-GEM): Artificial reactions
Organism: Haemonchus contortus
6 reactions.

1. MAR00023
   11-cis-retinol [cytosol] + 18-hydroxy-all-trans-retinoate [cytosol] + 18-hydroxy-all-trans-retinoate [endoplasmic reticulum] + 4-hydroxyvitamin A1 [cytosol] + 4-hydroxyvitamin A1 [endoplasmic reticulum] + 4-OH-13-cis-retinal [cytosol] + 4-OH-13-cis-retinal [endoplasmic reticulum] + 4-OH-retinal [cytosol] + 4-OH-retinal [endoplasmic reticulum] + 4-oxo-13-cis-retinoate [endoplasmic reticulum] + 4-oxo-9-cis-retinal [cytosol] + 4-oxo-9-cis-retinal [endoplasmic reticulum] + 4-oxo-9-cis-retinoyl-beta-glucuronide [cytosol] + 4-oxo-9-cis-retinoyl-beta-glucuronide [endoplasmic reticulum] + 4-oxo-all-trans-retinoate [cytosol] + 4-oxo-all-trans-retinoate [endoplasmic reticulum] + 4-oxoretinol [cytosol] + 5,8-epoxy-13-cis-retinoate [cytosol] + 9-cis-retinol [cytosol] + N-retinylidene-N-retinylethanolamine [cytosol] → vitamin A derivatives [cytosol]

2. MAR00022
   [protein]-N6-(lipoyl)lysine [cytosol] + biotin [cytosol] + CoA [cytosol] + cobamide-coenzyme [mitochondria] + cytochrome-C [mitochondria] + FADH2 [cytosol] + L-carnitine [cytosol] + NADH [cytosol] + NADPH [cytosol] + riboflavin [cytosol] + tetrahydrobiopterin [cytosol] + THF [cytosol] + ubiquinol [mitochondria] + 0.1 vitamin A derivatives [cytosol] + 0.1 vitamin D derivatives [cytosol] + 0.1 vitamin E derivatives [cytosol] → cofactors and vitamins [cytosol]

3. MAR00021
   alanine [cytosol] + arginine [cytosol] + asparagine [cytosol] + aspartate [cytosol] + cholesterol [cytosol] + cholesterol-ester pool [endoplasmic reticulum] + CL pool [cytosol] + cysteine [cytosol] + DNA [nucleus] + DNA-5-methylcytosine [nucleus] + glutamate [cytosol] + glutamine [cytosol] + glycine [cytosol] + histidine [cytosol] + isoleucine [cytosol] + leucine [cytosol] + lipid droplet [cytosol] + lysine [cytosol] + methionine [cytosol] + phenylalanine [cytosol] + phosphatidate-LD-TAG pool [cytosol] + PI pool [cytosol] + proline [cytosol] + RNA [cytosol] + serine [cytosol] + SM pool [cytosol] + threonine [cytosol] + tryptophan [cytosol] + tyrosine [cytosol] + valine [cytosol] + glycogen [cytosol] + cofactors and vitamins [cytosol] → biomass [cytosol]

4. MAR00033
   24-oxo-1alpha,23,25-trihydroxyvitamin D3 [cytosol] + 24-oxo-1alpha,23,25-trihydroxyvitamin D3 [mitochondria] + 25-hydroxyvitamin D3-26,23-lactone [cytosol] + 25-hydroxyvitamin D3-26,23-lactone [mitochondria] → vitamin D derivatives [cytosol]

5. MAR00034
   3-carboxy-alpha-chromanol + gamma-CEHC-glucuronide → vitamin E derivatives  (cytosol)

6. Generic Human Biomass Reaction
   0.505626 alanine [cytosol] + 0.35926 arginine [cytosol] + 0.279425 asparagine [cytosol] + 0.352607 aspartate [cytosol] + 20.7045 ATP [cytosol] + 0.020401 cholesterol [cytosol] + 0.011658 CL pool [cytosol] + 0.039036 CTP [cytosol] + 0.046571 cysteine [cytosol] + 0.013183 dATP [nucleus] + 0.009442 dCTP [nucleus] + 0.009898 dGTP [nucleus] + 0.013091 dTTP [nucleus] + 0.385872 glutamate [cytosol] + 0.325996 glutamine [cytosol] + 0.538891 glycine [cytosol] + 0.036117 GTP [cytosol] + 20.6508 H2O [cytosol] + 0.126406 histidine [cytosol] + 0.286078 isoleucine [cytosol] + 0.545544 leucine [cytosol] + 0.592114 lysine [cytosol] + 0.153018 methionine [cytosol] + 0.154463 PC-LD pool [cytosol] + 0.055374 PE-LD pool [cytosol] + 0.259466 phenylalanine [cytosol] + 0.023315 PI pool [cytosol] + 0.412484 proline [cytosol] + 0.005829 PS-LD pool [cytosol] + 0.392525 serine [cytosol] + 0.017486 SM pool [cytosol] + 0.31269 threonine [cytosol] + 0.013306 tryptophan [cytosol] + 0.159671 tyrosine [cytosol] + 0.053446 UTP [cytosol] + 0.352607 valine [cytosol] + 0.002914 PG-CL pool [cytosol] → 20.6508 ADP [cytosol] + 20.6508 H+ [cytosol] + 20.6508 Pi [cytosol] + biomass [cytosol]